Organism: Nicotiana attenuata

Inferred computationally, by protein orthology, from the curated rice pathway; names of forms and residue numbers follow that pathway's proteins.

Steps in order:

Step 1: Formation of GABA
Inputs: L-Glu
Outputs: CO2 + GABA
Location: cytosol
Catalysed by: GAD, glutamate decarboxylase activity (EC 4.1.1.15)
Where:
  L-Glu = L-glutamate(1-)
  GABA = gamma-aminobutyric acid zwitterion
  GAD = any of DCE, Homologues of Glutamate decarboxylase
  Homologues of Glutamate decarboxylase = any of GAD4_1, GAD4_0, GAD1
Followed by: step 2

Step 2: Formation of succinic semialdehyde
Inputs: GABA + PYR
Outputs: L-Ala + SUCCSA
Location: mitochondrial matrix
Catalysed by: Homologues of GABA-T1 [mitochondrion], 4-aminobutyrate:pyruvate transaminase activity (EC 2.6.1.96)
Where:
  PYR = pyruvate
  L-Ala = L-alanine zwitterion
  SUCCSA = 4-oxobutanoate
  Homologues of GABA-T1 = any of GABA-TP2, GABA-TP3, GABA-TP1
Followed by: step 3

Step 3: Formation of succinate
Inputs: H2O + NAD+ [mitochondrial matrix] + SUCCSA [mitochondrial matrix]
Outputs: SUCCA [mitochondrial matrix] + NADH [mitochondrial matrix]
Catalysed by: ALDH5F1 [mitochondrion], succinate-semialdehyde dehydrogenase (NAD+) activity (EC 1.2.1.24)
Where:
  SUCCA = succinate(2-)

Genes (8): ALDH5F1, DCE, GABA-TP1, GABA-TP2, GABA-TP3, GAD1, GAD4_0, GAD4_1

Name of the pathway: Glutamate degradation
Plant Reactome R-NAT-1119458; GO: GABA shunt (GO:0006540)

Parent pathway: Amino acid catabolism